Aminobenzoate degradation in Bacteroides ndongoniae (metagenomic species pangenome msp_0217)
Subsystem of Gut microbiome atlas model msp_0217, a genome-scale metabolic model of Bacteroides ndongoniae (metagenomic species pangenome msp_0217). It holds 3 reactions.
The model file names no subsystems; reactions are grouped by the subsystem or pathway that their identifiers have in BiGG, VMH, KEGG or MetaCyc, so a group may be only a fragment of its pathway.

1. 4-Nitrophenyl phosphate phosphohydrolase, EC 3.1.3.1, 3.1.3.2, 3.1.3.41
   H2O + 4-Nitrophenyl phosphate => Phosphate + H+ + PNP  (cytosol)

2. NADPH:p-benzoquinone oxidoreductase, EC 1.6.5.6, 1.6.5.2
   NADPH + H+ + Chinone => NADP + Quinol  (cytosol)

3. 3-hydroxy-5-oxohexanoyl-CoA:acetate CoA-transferase, EC 2.8.3.8
   Acetyl-CoA + 3-Hydroxy-5-oxohexanoate <=> Acetate + 3-Hydroxy-5-oxohexanoyl-CoA  (cytosol)